Ammonia assimilation cycle

Organism: Dioscorea rotundata
Source: Plant Reactome R-DRO-1119443; GO: ammonia assimilation cycle (GO:0019676)

Inferred computationally, by protein orthology, from the curated rice pathway; names of forms and residue numbers follow that pathway's proteins.

Parent pathway: Inorganic nutrients metabolism

Steps, following the curated links (steps without a link are placed after those that make their inputs):

1. Formation of L-Gln from L-Glu in plastid
Equation: ATP + L-Glu + NH3 => ADP + L-Gln + Pi
Compartment: plastid stroma
Enzyme or catalyst: LOC120265448, glutamine synthetase activity (EC 6.3.1.2)
Where:
  L-Glu = L-glutamate(1-)
  L-Gln = L-glutamine zwitterion
Leads to: step 2

2. Conversion of L-Gln to L-Glu catalyzed by Fd-GOGAT
Equation: 2OG + a reduced ferredoxin + L-Gln => an oxidized ferredoxin + L-Glu
Compartment: plastid stroma
Enzyme or catalyst: LOC120265916 [chloroplast stroma], glutamate synthase (ferredoxin) activity (EC 1.4.7.1)
Where:
  2OG = 2-oxoglutarate(2-)

3. Formation of L-Gln from L-Glu in cytosol
Equation: NH3 + ATP + L-Glu => ADP + L-Gln + Pi
Compartment: cytosol
Enzyme or catalyst: Homologues of glutamate-ammonia ligase, glutamine synthetase activity (EC 6.3.1.2)
Where:
  Homologues of glutamate-ammonia ligase = any of LOC120282204, LOC120262093, LOC120263970
Leads on, in another pathway, to: L-glutamine+2-oxaloglutarate+ 2 reduced ferredoxins->2 L-glutamate+2 oxidized ferredoxins (in Glutamate biosynthesis V)

Participating genes (5): LOC120262093, LOC120263970, LOC120265448, LOC120265916, LOC120282204